Organism: Lotus japonicus
Source: MapMan bin assignment (PLAZA 5.0)

Protein factor (1):
Lj1g0005305

Protein factor (1):
Lj3g0014127

Protein factor (1):
LjContig00310g0005517

MapMan bin: RNA processing > pre-mRNA splicing > U12-type-intron-specific minor spliceosome > U11 small nuclear ribonucleoprotein particle (snRNP)
Identifier: 16.2.4.1
Parent bin: RNA processing > pre-mRNA splicing > U12-type-intron-specific minor spliceosome
Child terms with annotated genes: RNA processing > pre-mRNA splicing > U12-type-intron-specific minor spliceosome > U11 small nuclear ribonucleoprotein particle (snRNP) > protein factor (U11-35K) (1); RNA processing > pre-mRNA splicing > U12-type-intron-specific minor spliceosome > U11 small nuclear ribonucleoprotein particle (snRNP) > protein factor (U11-48K) (1); RNA processing > pre-mRNA splicing > U12-type-intron-specific minor spliceosome > U11 small nuclear ribonucleoprotein particle (snRNP) > protein factor (U11-59K) (1)
